Organism: Rubritalea squalenifaciens DSM 18772. Proteins placed by automatic annotation (unreviewed entries).

Sub-pathway: AMP from IMP
Step 1 of 2: adenylosuccinate synthase (EC 6.3.4.4). Genes: purA (SAMN02745181_1342, A0A1M6H287)
  IMP + L-aspartate + GTP = N(6)-(1,2-dicarboxyethyl)-AMP + GDP + phosphate + 2 H(+) [RHEA:15753]
Step 2 of 2: adenylosuccinate lyase (EC 4.3.2.2). Genes: SAMN02745181_2744 (A0A1M6MI59)
  N(6)-(1,2-dicarboxyethyl)-AMP = fumarate + AMP [RHEA:16853]
  (2S)-2-[5-amino-1-(5-phospho-beta-D-ribosyl)imidazole-4-carboxamido]succinate = 5-amino-1-(5-phospho-beta-D-ribosyl)imidazole-4-carboxamide + fumarate [RHEA:23920]

Pathway: AMP biosynthesis via de novo pathway (purine metabolism) in Rubritalea squalenifaciens DSM 18772.
